Organism: Anthoceros agrestis
Source: MapMan bin assignment (PLAZA 5.0)

Component E1 heterodimer (2):
AagrBONN_evm.TU.Sc2ySwM_228.3211 AagrBONN_evm.TU.Sc2ySwM_228.1468

Dihydrolipoamide component E3 (1):
AagrBONN_evm.TU.Sc2ySwM_117.3096

Regulation (1):
AagrBONN_evm.TU.Sc2ySwM_362.1196

MapMan bin: Cellular respiration > pyruvate oxidation > mitochondrial pyruvate dehydrogenase complex
Identifier: 2.2.1
Parent bin: Cellular respiration > pyruvate oxidation
Child terms with annotated genes: Cellular respiration > pyruvate oxidation > mitochondrial pyruvate dehydrogenase complex > component E1 heterodimer (2); Cellular respiration > pyruvate oxidation > mitochondrial pyruvate dehydrogenase complex > dihydrolipoamide dehydrogenase component E3 (1); Cellular respiration > pyruvate oxidation > mitochondrial pyruvate dehydrogenase complex > regulation (1)
